TCA cycle II (plants and fungi) in Hapterophycus canaliculatus
Subsystem of phaeogem Hapterophycus canaliculatus MALE, a genome-scale metabolic model of Hapterophycus canaliculatus. It holds 7 reactions and 43 genes.

reaction | equation | compartment | EC | gene rule | PMID
FUMHYDR-RXN: (S)-Malate hydro-lyase | (S)-malate <=> fumarate + H2O | cytosol | - | (H_canaliculatus_M_contigs27522_1_1) or (H_canaliculatus_M_contigs9165_1_1 and H_canaliculatus_M_contigs9165_2_1 and H_canaliculatus_M_contigs47635_1_1) or (H_canaliculatus_M_contigs872_5_1) or (H_canaliculatus_M_contigs2542_1_1) or (H_canaliculatus_M_contigs9165_2_1 and H_canaliculatus_M_contigs47635_1_1) or (H_canaliculatus_M_contigs27085_1_1 and H_canaliculatus_M_contigs27522_1_1) or (H_canaliculatus_M_contigs9165_2_1 and H_canaliculatus_M_contigs9165_1_1 and H_canaliculatus_M_contigs40481_1_1 and H_canaliculatus_M_contigs2542_1_1 and H_canaliculatus_M_contigs47635_1_1) or (H_canaliculatus_M_contigs27085_1_1) or (H_canaliculatus_M_contigs40481_1_1 and H_canaliculatus_M_contigs2542_1_1) or (H_canaliculatus_M_contigs9165_1_1) or (H_canaliculatus_M_contigs40481_1_1) or (H_canaliculatus_M_contigs9165_2_1) | -
RXN-14971 | an electron-transfer quinone + succinate <=> an electron-transfer quinol + fumarate | cytosol | - | (H_canaliculatus_M_contigs4924_1_1) or (H_canaliculatus_M_contigs1494_1_1) or (H_canaliculatus_M_contigs33794_1_1) or (H_canaliculatus_M_contigs68533_1_1) or (H_canaliculatus_M_contigs32348_1_1 and H_canaliculatus_M_contigs11116_1_1 and H_canaliculatus_M_contigs51718_1_1) or (H_canaliculatus_M_contigs2056_1_1) or (H_canaliculatus_M_contigs43380_1_1) or (H_canaliculatus_M_contigs63504_1_1 and H_canaliculatus_M_contigs42719_1_1) or (H_canaliculatus_M_contigs49291_1_1) or (H_canaliculatus_M_contigs11116_1_1) or (H_canaliculatus_M_contigs53239_1_1) or (H_canaliculatus_M_contigs4924_1_1 and H_canaliculatus_M_contigs49291_1_1) or (H_canaliculatus_M_contigs63504_1_1) or (H_canaliculatus_M_contigs2056_1_1 and H_canaliculatus_M_contigs68533_1_1 and H_canaliculatus_M_contigs63504_1_1 and H_canaliculatus_M_contigs42719_1_1 and H_canaliculatus_M_contigs33794_1_1) or (H_canaliculatus_M_contigs32348_1_1 and H_canaliculatus_M_contigs43380_1_1 and H_canaliculatus_M_contigs51718_1_1 and H_canaliculatus_M_contigs11116_1_1) | -
ISOCITRATE-DEHYDROGENASE-NAD+-RXN: Beta-ketoglutaric-isocitric carboxylase | D-threo-isocitrate + NAD+ => 2-oxoglutarate + CO2 + NADH | cytosol | - | H_canaliculatus_M_contigs22820_1_1 | -
2OXOGLUTARATEDEH-RXN: 2-oxoglutarate dehydrogenase complex | 2-oxoglutarate + CoA + NAD+ => succinyl-CoA + CO2 + NADH | cytosol | - | H_canaliculatus_M_contigs55296_1_1 and H_canaliculatus_M_contigs5863_1_1 and H_canaliculatus_M_contigs75657_1_1 and H_canaliculatus_M_contigs51013_1_1 | -
SUCCCOASYN-RXN: Succinate:CoA ligase (ADP-forming) | succinate + CoA + ATP <=> succinyl-CoA + ADP + phosphate | cytosol | - | (H_canaliculatus_M_contigs22290_1_1 and H_canaliculatus_M_contigs52533_1_1 and H_canaliculatus_M_contigs31928_1_1) or (H_canaliculatus_M_contigs2309_1_1) or (H_canaliculatus_M_contigs35590_1_1) or (H_canaliculatus_M_contigs52533_1_1) or (H_canaliculatus_M_contigs31928_1_1) or (H_canaliculatus_M_contigs57842_1_1) | -
MALATE-DEH-RXN: (S)-malate:NAD+ oxidoreductase | (S)-malate + NAD+ <=> oxaloacetate + NADH + H+ | cytosol | - | (H_canaliculatus_M_contigs31590_1_1) or (H_canaliculatus_M_contigs25879_1_1 and H_canaliculatus_M_contigs9245_1_6) or (H_canaliculatus_M_contigs63224_1_1 and H_canaliculatus_M_contigs36254_1_1) or (H_canaliculatus_M_contigs25879_1_1) or (H_canaliculatus_M_contigs9245_1_6) or (H_canaliculatus_M_contigs63224_1_1 and H_canaliculatus_M_contigs16840_1_1 and H_canaliculatus_M_contigs16563_1_1 and H_canaliculatus_M_contigs36254_1_1) or (H_canaliculatus_M_contigs6700_1_1 and H_canaliculatus_M_contigs13845_1_1) | -
CITSYN-RXN: Citrate oxaloacetate-lyase ((pro-3S)-CH2COO- -> acetyl-CoA) | acetyl-CoA + H2O + oxaloacetate => citrate + CoA + H+ | cytosol | - | (H_canaliculatus_M_contigs60778_1_1) or (H_canaliculatus_M_contigs169_1_1) | -